16S rRNA modification in Haemophilus influenzae 477

Genome GCF_000931575.1 (Gammaproteobacteria); 12 of 16 orthologous groups present.

- RsmA, 16S rRNA A1518 and A1519 N6-dimethyltransferase RsmA/KsgA/DIM1 (COG0030; EC 2.1.1.182): NTHI477_RS08240 (WP_005687050.1, 287 aa)
- RsmB, 16S rRNA C967 or C1407 C5-methylase, RsmB/RsmF family (COG0144; EC 2.1.1.176): NTHI477_RS08515 (WP_044332970.1, 451 aa)
- RsmC, 16S rRNA G1207 or 23S rRNA G1835 methylase RsmC/RlmG (COG2813; EC 2.1.1.172;EC 2.1.1.174): NTHI477_RS05135 (WP_005657844.1, 330 aa)
- RsmD, 16S rRNA G966 N2-methylase RsmD (COG0742; EC 2.1.1.171): NTHI477_RS04635 (WP_012055224.1, 193 aa)
- RsmE, 16S rRNA U1498 N3-methylase RsmE (COG1385; EC 2.1.1.193): NTHI477_RS06680 (WP_044332417.1, 245 aa)
- RsmG, 16S rRNA G527 N7-methylase RsmG (COG0357; EC 2.1.1.170): NTHI477_RS07935 (WP_005652031.1, 203 aa)
- RmsH, 16S rRNA C1402 N4-methylase RsmH (COG0275; EC 2.1.1.199): NTHI477_RS02985 (WP_005651812.1, 321 aa)
- RsmI, 16S rRNA C1402 (ribose-2'-O) methylase RsmI (COG0313; EC 2.1.1.198): NTHI477_RS02140 (WP_044330279.1, 283 aa)
- RimM, 16S rRNA maturation factor RimM (COG0806): NTHI477_RS06120 (WP_005658489.1, 175 aa)
- RsuA, 16S rRNA U516 or 23S rRNA U2605 pseudouridylate synthase RsuA (COG1187; EC 5.4.99.19): NTHI477_RS01990 (WP_038441057.1, 232 aa), NTHI477_RS02635 (WP_011272439.1, 357 aa), NTHI477_RS08890 (WP_044333071.1, 227 aa)
- YbeY, 16S rRNA maturation RNase YbeY (COG0319): NTHI477_RS05090 (WP_044331332.1, 154 aa)
- RlmE, 16S rRNA U1369 methylase RlmE/FtsJ (COG0293): NTHI477_RS00880 (WP_013525847.1, 209 aa)
Not found in this genome: IMP4 (COG2136), Nop10 (COG2260), Tsr3 (COG2042), GAR1 (COG3277)
